Mismatch repair - Exiguobacterium sibiricum
KEGG pathway esi03430
Organism: Exiguobacterium sibiricum (Prokaryotes > Bacteria > Bacilli > Exiguobacterium)
Projected from a reference pathway through KEGG orthologs, so not all of it need apply to this organism.
Class: Genetic Information Processing > Replication and repair

[Genes]
* Exig_1044: DNA mismatch repair protein MutS [K03555]
* Exig_2171: MutS2 family protein [K07456]
* Exig_1045: DNA mismatch repair protein MutL [K03572]
* Exig_0464: ATP-dependent DNA helicase PcrA [K03657; EC 5.6.2.4]
* Exig_0705: UvrD/REP helicase [K03657; EC 5.6.2.4]
* Exig_0905: exodeoxyribonuclease VII, large subunit [K03601; EC 3.1.11.6]
* Exig_0906: exodeoxyribonuclease VII, small subunit [K03602; EC 3.1.11.6]
* Exig_2091: single-stranded-DNA-specific exonuclease RecJ [K07462; EC 3.1.-.-]
* Exig_3037: single-strand binding protein [K03111]
* Exig_2216: DNA polymerase III, alpha subunit [K02337; EC 2.7.7.7]
* Exig_1842: DNA polymerase III, alpha subunit [K03763; EC 2.7.7.7]
* Exig_0002: DNA polymerase III, beta subunit [K02338; EC 2.7.7.7]
* Exig_0018: DNA polymerase III, subunits gamma and tau [K02343; EC 2.7.7.7]
* Exig_0774: DNA polymerase III, delta subunit [K02340; EC 2.7.7.7]
* Exig_0025: DNA-directed DNA polymerase [K02341; EC 2.7.7.7]
* Exig_2847: Exonuclease RNase T and DNA polymerase III [K02342; EC 2.7.7.7]
* Exig_0465: DNA ligase, NAD-dependent [K01972; EC 6.5.1.2]
